PpGpp biosynthesis in Liquorilactobacillus ghanensis DSM 18630

Class: Purine metabolism. Proteins placed by automatic annotation (unreviewed entries).

Sub-pathway: ppGpp from GTP
Step 1 of 2: GTP diphosphokinase (EC 2.7.6.5). Genes: FC89_GL001650 (A0A0R1VRD8)
  GTP + ATP = guanosine 3'-diphosphate 5'-triphosphate + AMP [RHEA:22088]
